# Galactose metabolism - Gorilla gorilla gorilla (western lowland gorilla)
KEGG pathway ggo00052
Organism: Gorilla gorilla gorilla (western lowland gorilla) (Eukaryotes > Animals > Mammals > Primates)
Genes are placed on KEGG's reference pathway by orthology. The organism may not use every step.
Class: Metabolism > Carbohydrate metabolism

[Galactose degradation, Leloir pathway, galactose => alpha-D-glucose-1P (module M00632, complete in this genome)]
Step 1: D-Galactose <=> alpha-D-Galactose (R10619, EC 5.1.3.3). Catalysed by aldose 1-epimerase: GALM (101135705).
Step 2: alpha-D-Galactose => alpha-D-Galactose 1-phosphate. ATP + alpha-D-Galactose <=> ADP + alpha-D-Galactose 1-phosphate (R01092, EC 2.7.1.6). Catalysed by galactokinase: GALK1 (101138686).
Step 3: alpha-D-Galactose 1-phosphate + UDP-glucose <=> UDP-alpha-D-galactose + D-Glucose 1-phosphate. UDP-glucose + alpha-D-Galactose 1-phosphate <=> D-Glucose 1-phosphate + UDP-alpha-D-galactose (R00955, EC 2.7.7.12). Catalysed by UDPglucose--hexose-1-phosphate uridylyltransferase: GALT (101128268).
Step 4: UDP-alpha-D-galactose <=> UDP-glucose. UDP-glucose <=> UDP-alpha-D-galactose (R00291, EC 5.1.3.2). Catalysed by UDP-glucose 4-epimerase: GALE (101151957).

[Further reactions]
* D-Galactose <=> Galactitol. D-Galactose + NADH + H+ <=> Galactitol + NAD+ (R01093, EC 1.1.1.21). Catalysed by aldehyde reductase: AKR1B1 (101144124), AKR1B10 (101145822), 101146188, 115935241.
* D-Tagatose 6-phosphate <=> D-Tagatose 1,6-bisphosphate. D-Tagatose 6-phosphate + ATP <=> D-Tagatose 1,6-bisphosphate + ADP (R03236, EC 2.7.1.11). Catalysed by 6-phosphofructokinase 1: PFKL (101131129), PFKM (101131633), PFKP (101142912).
* D-Tagatose 6-phosphate <=> D-Tagatose 1,6-bisphosphate. CTP + D-Tagatose 6-phosphate <=> CDP + D-Tagatose 1,6-bisphosphate (R03237, EC 2.7.1.11). Catalysed by 6-phosphofructokinase 1: PFKL, PFKM, PFKP.
* D-Tagatose 6-phosphate <=> D-Tagatose 1,6-bisphosphate. UTP + D-Tagatose 6-phosphate <=> UDP + D-Tagatose 1,6-bisphosphate (R03238, EC 2.7.1.11). Catalysed by 6-phosphofructokinase 1: PFKL, PFKM, PFKP.
* D-Tagatose 6-phosphate <=> D-Tagatose 1,6-bisphosphate. ITP + D-Tagatose 6-phosphate <=> IDP + D-Tagatose 1,6-bisphosphate (R03239, EC 2.7.1.11). Catalysed by 6-phosphofructokinase 1: PFKL, PFKM, PFKP.
* D-Galactose <=> Galactitol. D-Galactose + NADPH + H+ <=> Galactitol + NADP+ (R01095, EC 1.1.1.21). Catalysed by aldehyde reductase: AKR1B1, AKR1B10, 101146188, 115935241.
* UDP-alpha-D-galactose => Lactose. UDP-alpha-D-galactose + D-Glucose <=> UDP + Lactose (R00503, EC 2.4.1.22). Catalysed by alpha-lactalbumin: LALBA (101138539); beta-1,4-galactosyltransferase 1: B4GALT1 (101138982); beta-1,4-galactosyltransferase 2: B4GALT2 (101133326).
* Lactose => alpha-D-Glucose + D-Galactose. Lactose + H2O <=> alpha-D-Glucose + D-Galactose (R01678, EC 3.2.1.108, 3.2.1.23). Catalysed by lactase-phlorizin hydrolase: LCT (101136936); beta-galactosidase: GLB1 (101125280).
* alpha-D-Glucose <=> alpha-D-Glucose 6-phosphate. ATP + alpha-D-Glucose <=> ADP + alpha-D-Glucose 6-phosphate (R01786, EC 2.7.1.1, 2.7.1.2). Catalysed by hexokinase: HK2 (101125395), HKDC1 (101127052), HK1 (101131029), HK3 (101146050); glucokinase: GCK (101138839).
* alpha-D-Glucose 6-phosphate <=> alpha-D-Glucose. alpha-D-Glucose 6-phosphate + H2O <=> alpha-D-Glucose + Orthophosphate (R01788, EC 3.1.3.9). Catalysed by glucose-6-phosphatase: G6PC2 (101125519), G6PC3 (101128335), G6PC1 (101141013).
* alpha-D-Galactosyl-(1->3)-1D-myo-inositol <=> D-Galactose + myo-Inositol. alpha-D-Galactosyl-(1->3)-1D-myo-inositol + H2O <=> myo-Inositol + D-Galactose (R01194, EC 3.2.1.22). Catalysed by alpha-galactosidase: GLA (101141422).
* Raffinose => Sucrose. Raffinose + H2O <=> D-Galactose + Sucrose (R01103, EC 3.2.1.22). Catalysed by alpha-galactosidase: GLA.
* Sucrose => D-Glucose + D-Fructose. Sucrose + H2O <=> D-Fructose + D-Glucose (R00801, EC 3.2.1.10, 3.2.1.20, 3.2.1.48). Catalysed by sucrase-isomaltase: SI (101135022); maltase-glucoamylase: MGAM2 (134756356); lysosomal alpha-glucosidase: GAA (101141259).
* Melibiose => D-Galactose + D-Glucose. Melibiose + H2O <=> D-Galactose + D-Glucose (R01101, EC 3.2.1.22). Catalysed by alpha-galactosidase: GLA.
* Stachyose => D-Galactose + Raffinose. Stachyose + H2O <=> Raffinose + D-Galactose (R03634, EC 3.2.1.22). Catalysed by alpha-galactosidase: GLA.
* D-Gal alpha 1->6D-Gal alpha 1->6D-Glucose => Melibiose + D-Galactose. D-Gal alpha 1->6D-Gal alpha 1->6D-Glucose + H2O <=> D-Galactose + Melibiose (R05549, EC 3.2.1.22). Catalysed by alpha-galactosidase: GLA.
* D-Glucose 1-phosphate <=> UDP-glucose. UTP + D-Glucose 1-phosphate <=> Diphosphate + UDP-glucose (R00289, EC 2.7.7.9). Catalysed by UTP--glucose-1-phosphate uridylyltransferase: UGP2 (101138025).
* D-Glucose 1-phosphate <=> alpha-D-Glucose 6-phosphate (R00959, EC 5.4.2.2). Catalysed by phosphoglucomutase: PGM1 (101128874); phosphoglucomutase / phosphopentomutase: PGM2 (101131551).
* 3-beta-D-Galactosyl-sn-glycerol <=> Glycerol + D-Galactose. 3-beta-D-Galactosyl-sn-glycerol + H2O <=> D-Galactose + Glycerol (R01104, EC 3.2.1.22). Catalysed by alpha-galactosidase: GLA.
* Epimelibiose <=> D-Mannose + D-Galactose. Epimelibiose + H2O <=> D-Mannose + D-Galactose (R01329, EC 3.2.1.22). Catalysed by alpha-galactosidase: GLA.
* Melibiitol <=> D-Sorbitol + D-Galactose. Melibiitol + H2O <=> D-Sorbitol + D-Galactose (R02926, EC 3.2.1.22). Catalysed by alpha-galactosidase: GLA.

[Compounds on the reference map, across all species]
UDP-glucose; D-Glucose; UDP-alpha-D-galactose; D-Fructose 6-phosphate; Sucrose; D-Fructose; D-Glucose 1-phosphate; Glycerone phosphate; Glycerol; D-Glyceraldehyde 3-phosphate; D-Galactose; myo-Inositol; D-Mannose; Lactose; alpha-D-Glucose; alpha-D-Galactose 1-phosphate; Raffinose; D-Glyceraldehyde; alpha-D-Glucose 6-phosphate; D-Sorbitol; D-Tagatose; D-Galactonate; alpha-D-Galactose; D-Tagatose 6-phosphate; D-Galactose 6-phosphate; N-Acetyl-D-galactosamine; 2-Dehydro-3-deoxy-D-galactonate; alpha-D-Galactosyl-(1->3)-1D-myo-inositol; 2-Dehydro-3-deoxy-6-phospho-D-galactonate; Stachyose; Galactitol; D-Galactosamine; D-Galactono-1,5-lactone; D-Galactono-1,4-lactone; UDP-alpha-D-galactofuranose; D-Tagatose 1,6-bisphosphate; Lactose 6'-phosphate; Melibiitol; Epimelibiose; 3-beta-D-Galactosyl-sn-glycerol; Melibiose; D-Gal alpha 1->6D-Gal alpha 1->6D-Glucose; Galactan; Galactitol 1-phosphate; N-Acetyl-D-galactosamine 6-phosphate; D-Galactosamine 6-phosphate

[Modules complete in this genome]
* Galactose degradation, Leloir pathway, galactose => alpha-D-glucose-1P (M00632)
* UDP-Gal biosynthesis, Gal => UDP-Gal (M00554)

[Related pathways]
* Glycolysis / Gluconeogenesis; Pentose phosphate pathway; Pentose and glucuronate interconversions; Fructose and mannose metabolism; Amino sugar and nucleotide sugar metabolism
